MapMan bin: Coenzyme metabolism > biotin biosynthesis > biotin synthase
Species: Chlamydomonas reinhardtii
Database: MapMan bin assignment (PLAZA 5.0)
Identifier: 7.6.3
Parent bin: Coenzyme metabolism > biotin biosynthesis

Genes assigned to this bin (1):
- CHLRE_06g261150v5 (uncharacterized protein)
